Purine nucleoside salvage in Methyloglobulus morosus KoM1

Class: Purine metabolism. Proteins placed by automatic annotation (unreviewed entries).

Member: purine-nucleoside phosphorylase (EC 2.4.2.1). Genes: MGMO_50c00300 (V5BXZ2)
  a purine D-ribonucleoside + phosphate = a purine nucleobase + alpha-D-ribose 1-phosphate [RHEA:19805]
